Lipoprotein biosynthesis (signal peptide cleavage) in Rhodanobacter lindaniclasticus

Class: Protein modification. Proteins placed by automatic annotation (unreviewed entries).

Other members. Genes: lspA (B1991_13105, A0A4S3KEU2)
